One subsystem of EMBL GEMs Bacillus cellulosilyticus DSM 2522, a genome-scale metabolic model of Bacillus cellulosilyticus DSM 2522: 11 reactions and 5 genes.
The model file names no subsystems; reactions are grouped by the subsystem or pathway that their identifiers have in BiGG, VMH, KEGG or MetaCyc, so a group may be only a fragment of its pathway.

- H2O + Two linked disacharide pentapeptide and tripeptide murein units (uncrosslinked, middle of chain) → D-Alanine + Two linked disacharide tetrapeptide and tripeptide murein units (uncrosslinked, middle of chain) in the periplasm. Murein D,D-carboxypeptidase (murein5p3p) (periplasm) (EC 3.4.16.4), encoded by WP_081457293.1.
- H2O + Two linked disacharide tetrapeptide and tripeptide murein units (uncrosslinked, middle of chain) → D-Alanine + Two linked disacharide tripeptide murein units (uncrosslinked, middle of chain) in the periplasm. Murein L,D-carboxypeptidase (murein4p3p) (periplasm) (EC 3.4.17.13), no gene assigned.
- 2 Undecaprenyl-diphospho-N-acetylmuramoyl-(N-acetylglucosamine)-L-ala-D-glu-meso-2,6-diaminopimeloyl-D-ala-D-ala [cytosol] → 2 H+ [cytosol] + 2 Undecaprenyl diphosphate [cytosol] + Two linked disacharide pentapeptide murein units (uncrosslinked, middle of chain) [periplasm]. Murein polymerizing transglycosylase, encoded by WP_013489188.1 or WP_013490679.1.
- Two linked disacharide pentapeptide murein units (uncrosslinked, middle of chain) → D-Alanine + Two disacharide linked murein units, pentapeptide crosslinked tetrapeptide (A2pm->D-ala) (middle of chain) in the periplasm. Murein crosslinking transpeptidase 1A:(A2pm->D-ala) (periplasm), encoded by WP_013488250.1 or WP_013490227.1.
- H2O + Two disacharide linked murein units, pentapeptide crosslinked tetrapeptide (A2pm->D-ala) (middle of chain) → D-Alanine + Two disacharide linked murein units, tetrapeptide corsslinked tetrapeptide (A2pm->D-ala) (middle of chain) in the periplasm. Murein D,D-carboxypeptidase (murein5px4p) (periplasm) (EC 3.4.16.4), encoded by WP_081457293.1.
- Two linked disacharide pentapeptide murein units (uncrosslinked, middle of chain) → D-Alanyl-D-alanine + Two disacharide linked murein units, pentapeptide corsslinked tripeptide (A2pm->A2pm) (middle of chain) in the periplasm. Murein crosslinking transpeptidase 1B:(A2pm->A2pm) (periplasm), encoded by WP_013490227.1.
- H2O + Two linked disacharide pentapeptide murein units (uncrosslinked, middle of chain) → D-Alanine + Two linked disacharide pentapeptide and tetrapeptide murein units (uncrosslinked, middle of chain) in the periplasm. Murein D,D-carboxypeptidase (murein5p5p) (periplasm) (EC 3.4.16.4), encoded by WP_081457293.1.
- H2O + Two linked disacharide pentapeptide and tetrapeptide murein units (uncrosslinked, middle of chain) → D-Alanine + Two linked disacharide tetrapeptide murein units (uncrosslinked, middle of chain) in the periplasm. Murein D,D-carboxypeptidase (murein5p4p) (periplasm) (EC 3.4.16.4), encoded by WP_081457293.1.
- Undecaprenyl-diphospho-N-acetylmuramoyl-(N-acetylglucosamine)-L-ala-D-glu-meso-2,6-diaminopimeloyl-D-ala-D-ala [cytosol] + Two linked disacharide pentapeptide murein units (uncrosslinked, middle of chain) [periplasm] → H+ [cytosol] + Undecaprenyl diphosphate [cytosol] + Three linked disacharide pentapeptide murein units (uncrosslinked, middle of chain) [periplasm]. Murein polymerizing transglycosylase 2 (three linked units), no gene assigned.
- Three linked disacharide pentapeptide murein units (uncrosslinked, middle of chain) → 2 D-Alanine + Three disacharide linked murein units (pentapeptide crosslinked tetrapeptide (A2pm->D-ala) tetrapeptide corsslinked tetrapeptide (A2pm->D-ala)) (middle of chain) in the periplasm. Murein crosslinking transpeptidase 1A:(A2pm->D-ala) (periplasm), encoded by WP_013488250.1 or WP_013490227.1.
- H2O + Three disacharide linked murein units (pentapeptide crosslinked tetrapeptide (A2pm->D-ala) tetrapeptide corsslinked tetrapeptide (A2pm->D-ala)) (middle of chain) → D-Alanine + Three disacharide linked murein units (tetrapeptide crosslinked tetrapeptide (A2pm->D-ala) & tetrapeptide corsslinked tetrapeptide (A2pm->D-ala)) (middle of chain) in the periplasm. Murein D,D-carboxypeptidase (murein5px4px4p) (periplasm) (EC 3.4.16.4), encoded by WP_081457293.1.

Subsystem: Murein Biosynthesis